Organism: Actinia tenebrosa. Proteins placed by automatic annotation (unreviewed entries).

Member: protein xylosyltransferase (EC 2.4.2.26). Genes: LOC116307449 (A0A6P8J9P1)
  L-seryl-[protein] + UDP-alpha-D-xylose = 3-O-(beta-D-xylosyl)-L-seryl-[protein] + UDP + H(+) [RHEA:50192]
Other members. Genes: LOC116297334 (A0A6P8HYG5), LOC116297335 (A0A6P8I1N0)

Pathway: heparan sulfate biosynthesis (glycan metabolism) in Actinia tenebrosa.
